Toll-like receptor signaling pathway - Phasianus colchicus (Ring-necked pheasant)
KEGG pathway pcoc04620
Organism: Phasianus colchicus (Ring-necked pheasant) (Eukaryotes > Animals > Birds > Galliformes)
Projected from a reference pathway through KEGG orthologs, so not all of it need apply to this organism.
Class: Organismal Systems > Immune system

[Interactions and regulation (reference wiring, genes placed by orthology)]
* RAC1 activates PIK3CB group (PIK3CB, PIK3CD, PIK3CA, PIK3R2, PIK3R1, 116234220 [PIK3R1_2_3]).
* PIK3CB group indirectly activates AKT3/AKT1.
* AKT3/AKT1 indirectly activates NFKB1.
* NFKB1 induces expression of 116231323 [IL1B], IL6, IL12A/IL12B/116225955 [IL12B], 116231059 [IL8]/116231060 [IL8], 116227847 [CCL5] and 116227848 [CCL4]/116227849 [CCL4].
* LY96 binds TLR4.
* TLR4 activates MYD88.
* MYD88 activates IRAK4 and FADD.
* FADD activates CASP8/116233979 [CASP8].
* IRAK4 activates TRAF6.
* TRAF6 activates MAP3K7 and IRF5.
* MAP3K7 activates IKBKB, MAP2K3/MAP2K6 and MAP2K4/MAP2K7 by phosphorylation.
* IKBKB phosphorylates NFKBIA.
* NFKBIA inhibits NFKB1.
* MAP2K4/MAP2K7 phosphorylates MAPK10/MAPK9/MAPK8.
* MAPK10/MAPK9/MAPK8 phosphorylates FOS/JUN.
* FOS/JUN induces expression of 116231323 [IL1B], IL6, IL12A/IL12B/116225955 [IL12B], 116231059 [IL8]/116231060 [IL8], 116227847 [CCL5] and 116227848 [CCL4]/116227849 [CCL4].
* MAP2K3/MAP2K6 phosphorylates MAPK14 group (MAPK14, MAPK13, MAPK12, MAPK11).
* MAPK14 group activates FOS/JUN.
* IRF5 induces expression of 116231323 [IL1B], IL6, IL12A/IL12B/116225955 [IL12B], 116231059 [IL8]/116231060 [IL8], 116227847 [CCL5] and 116239796 [IFNA]/116240988 [IFNA].
* IRF5 is linked to 116227848 [CCL4]/116227849 [CCL4] (relation type not given).
* CD14 activates TLR4.
* The complex of MYD88 + TIRAP activates TRAF6.
* TAB1 binds TAB2 and MAP3K7.
* The complex of IKBKB + CHUK activates NFKB1.
* TLR5 activates MYD88.
* RIPK1 inhibits TRAF6.
* MAP3K8 inhibits NFKB1.
* MAP3K8 phosphorylates MAP2K1/MAP2K2.
* MAP2K1/MAP2K2 phosphorylates MAPK1.
* MAPK1 activates FOS/JUN.
* TLR3 activates TICAM1.
* TICAM1 activates TRAF3 and the complex of TRAF6 + RIPK1.
* The complex of TRAF6 + RIPK1 activates MAP3K7.
* TRAF3 activates the complex of TBK1 + IKBKE.
* The complex of TBK1 + IKBKE activates IRF7 by phosphorylation.
* IRF7 induces expression of 116239796 [IFNA]/116240988 [IFNA].
* 116230739 [TLR7] binds MYD88.
* IRAK4 binds TRAF6.
* TRAF6 activates IRF7 by phosphorylation.
* SPP1 activates IRF7.
* CHUK phosphorylates IRF7.
* 116239796 [IFNA]/116240988 [IFNA] activates IFNAR1/IFNAR2.
* IFNAR1/IFNAR2 activates JAK1.
* JAK1 activates the complex of STAT2 + STAT1.

[Genes]
* 116225855: toll-like receptor 1 [K05398]
* 116225974: toll-like receptor 10 [K10169]
* CD14 (116237739): monocyte differentiation antigen CD14 [K04391]
* LY96 (116236257): lymphocyte antigen 96 isoform X1 [K05400]
* TLR3 (116238887): toll-like receptor 3 [K05401]
* TLR4 (116234179): toll-like receptor 4 [K10160]
* TLR5 (116230880): toll-like receptor 5 [K10168]
* 116230739: toll-like receptor 7 isoform X1 [K05404]
* CTSK (116238446): cathepsin K [K01371; EC 3.4.22.38]
* RAC1 (116237664): ras-related C3 botulinum toxin substrate 1 [K04392]
* PIK3CB (116230949): phosphatidylinositol 4,5-bisphosphate 3-kinase catalytic subunit beta isoform [K00922; EC 2.7.1.153]
* PIK3CD (116242673): phosphatidylinositol 4,5-bisphosphate 3-kinase catalytic subunit delta isoform isoform X1 [K00922; EC 2.7.1.153]
* PIK3CA (116243400): phosphatidylinositol 4,5-bisphosphate 3-kinase catalytic subunit alpha isoform [K00922; EC 2.7.1.153]
* 116234220: phosphatidylinositol 3-kinase regulatory subunit gamma [K02649]
* PIK3R2 (116235709): phosphatidylinositol 3-kinase regulatory subunit beta isoform X1 [K02649]
* PIK3R1 (116239922): phosphatidylinositol 3-kinase regulatory subunit alpha isoform X1 [K02649]
* AKT3 (116228668): RAC-gamma serine/threonine-protein kinase [K04456; EC 2.7.11.1]
* AKT1 (116228799): RAC-alpha serine/threonine-protein kinase [K04456; EC 2.7.11.1]
* TOLLIP (116242860): toll-interacting protein isoform X1 [K05402]
* MYD88 (116238234): LOW QUALITY PROTEIN: myeloid differentiation primary response protein MyD88 [K04729]
* TIRAP (116233049): toll/interleukin-1 receptor domain-containing adapter protein [K05403]
* FADD (116229092): FAS-associated death domain protein [K02373]
* CASP8 (116233978): caspase-8-like [K04398; EC 3.4.22.61]
* 116233979: caspase-8-like [K04398; EC 3.4.22.61]
* IRAK4 (116226644): interleukin-1 receptor-associated kinase 4 [K04733; EC 2.7.11.1]
* TRAF6 (116229116): TNF receptor-associated factor 6 [K03175; EC 2.3.2.27]
* TAB1 (116233362): TGF-beta-activated kinase 1 and MAP3K7-binding protein 1 [K04403]
* TAB2 (116241586): TGF-beta-activated kinase 1 and MAP3K7-binding protein 2 [K04404]
* MAP3K7 (116240737): mitogen-activated protein kinase kinase kinase 7 isoform X1 [K04427; EC 2.7.11.25]
* CHUK (116234780): inhibitor of nuclear factor kappa-B kinase subunit alpha [K04467; EC 2.7.11.10]
* IKBKB (116234507): inhibitor of nuclear factor kappa-B kinase subunit beta [K07209; EC 2.7.11.10]
* NFKBIA (116229367): NF-kappa-B inhibitor alpha [K04734]
* NFKB1 (116238905): nuclear factor NF-kappa-B p105 subunit isoform X1 [K02580]
* MAP3K8 (116244402): mitogen-activated protein kinase kinase kinase 8 [K04415; EC 2.7.11.25]
* MAP2K1 (116225470): dual specificity mitogen-activated protein kinase kinase 1 [K04368; EC 2.7.12.2]
* MAP2K2 (116235833): dual specificity mitogen-activated protein kinase kinase 2 isoform X1 [K04369; EC 2.7.12.2]
* MAPK1 (116228725): mitogen-activated protein kinase 1 isoform X1 [K04371; EC 2.7.11.24]
* MAP2K3 (116237354): dual specificity mitogen-activated protein kinase kinase 3 isoform X1 [K04432; EC 2.7.12.2]
* MAP2K6 (116232481): dual specificity mitogen-activated protein kinase kinase 6 isoform X1 [K04433; EC 2.7.12.2]
* MAP2K4 (116235559): dual specificity mitogen-activated protein kinase kinase 4 isoform X1 [K04430; EC 2.7.12.2]
* MAP2K7 (116240373): dual specificity mitogen-activated protein kinase kinase 7 [K04431; EC 2.7.12.2]
* MAPK14 (116238776): mitogen-activated protein kinase 14 isoform X1 [K04441; EC 2.7.11.24]
* MAPK13 (116238777): mitogen-activated protein kinase 13 [K04441; EC 2.7.11.24]
* MAPK12 (116243637): mitogen-activated protein kinase 12 [K04441; EC 2.7.11.24]
* MAPK11 (116243644): mitogen-activated protein kinase 11 [K04441; EC 2.7.11.24]
* MAPK10 (116231100): mitogen-activated protein kinase 10 isoform X1 [K04440; EC 2.7.11.24]
* MAPK9 (116232182): mitogen-activated protein kinase 9 isoform X1 [K04440; EC 2.7.11.24]
* MAPK8 (116238149): mitogen-activated protein kinase 8 isoform X1 [K04440; EC 2.7.11.24]
* JUN (116235320): transcription factor AP-1 [K04448]
* FOS (116229416): proto-oncogene c-Fos [K04379]
* 116231323: interleukin-1 receptor antagonist protein-like [K04519]
* IL6 (116227028): interleukin-6 [K05405]
* IL12A (116235488): interleukin-12 subunit alpha [K05406]
* 116225955: interleukin-12 subunit beta-like [K05425]
* IL12B (116231896): interleukin-12 subunit beta [K05425]
* 116231059: interleukin-8-like [K10030]
* 116231060: interleukin-8 isoform X1 [K10030]
* 116227847: C-C motif chemokine 5-like isoform X1 [K12499]
* 116227848: C-C motif chemokine 4-like [K12964]
* 116227849: C-C motif chemokine 4 homolog [K12964]
* TICAM1 (116235677): TIR domain-containing adapter molecule 1 [K05842]
* RIPK1 (116226413): receptor-interacting serine/threonine-protein kinase 1 isoform X1 [K02861; EC 2.7.11.1]
* IRF5 (116236439): interferon regulatory factor 5 [K09446]
* IRF7 (116239026): interferon regulatory factor 7 [K09447]
* SPP1 (116231051): osteopontin [K06250]
* IKBKE (116236999): inhibitor of nuclear factor kappa-B kinase subunit epsilon [K07211; EC 2.7.11.10]
* TBK1 (116226617): serine/threonine-protein kinase TBK1 [K05410; EC 2.7.11.10]
* TRAF3 (116228830): TNF receptor-associated factor 3 isoform X1 [K03174]
* CD40 (116225542): tumor necrosis factor receptor superfamily member 5 isoform X1 [K03160]
* CD80 (116242113): T-lymphocyte activation antigen CD80 isoform X1 [K05412]
* CD86 (116239983): T-lymphocyte activation antigen CD86 [K05413]
* 116239796: interferon alpha-2-like [K05414]
* 116240988: interferon [K05414]
* IFNAR1 (116241989): interferon alpha/beta receptor 1 [K05130]
* IFNAR2 (116242002): interferon alpha/beta receptor 2 isoform X1 [K05131]
* JAK1 (116235600): tyrosine-protein kinase JAK1 [K11217; EC 2.7.10.2]
* STAT1 (116235961): signal transducer and activator of transcription 1-alpha/beta [K11220]
* STAT2 (116239827): signal transducer and activator of transcription 2 isoform X1 [K11221]
